AGORA2 Eggerthella lenta 14A: Glycine, serine, alanine, and threonine metabolism
Organism: Eggerthella lenta 14A
14 reactions and 38 genes.

- 3,4-Dihydroxypyridine + O-Acetyl-L-serine ⇌ 3-(3,4-Dihydroxypyridin-1-yl)-L-alanine + Acetate + 2 H+ in the cytosol. O3-Acetyl-L-serine acetate-lyase (adding 3,4-dihydroxypyridin-1-yl), encoded by Eggerthella_lenta_14A.CDS.789_CDS or Eggerthella_lenta_14A.CDS.3474 or Eggerthella_lenta_14A.CDS.789 or Eggerthella_lenta_14A.CDS.1095_CDS or Eggerthella_lenta_14A.CDS.1095 or Eggerthella_lenta_14A.CDS.3474_CDS.
- L-aspartate + ATP → 4-Phospho-L-aspartate + ADP in the cytosol. aspartate kinase, irreversible, encoded by (Eggerthella_lenta_14A.CDS.1170 or Eggerthella_lenta_14A.CDS.1170_CDS) or (Eggerthella_lenta_14A.CDS.2228 or Eggerthella_lenta_14A.CDS.2228_CDS).
- L-Aspartate 4-semialdehyde + NADP+ + phosphate ⇌ 4-Phospho-L-aspartate + H+ + NADPH in the cytosol. aspartate-semialdehyde dehydrogenase (EC 1.2.1.11), encoded by (Eggerthella_lenta_14A.CDS.1169_CDS or Eggerthella_lenta_14A.CDS.1169) or (Eggerthella_lenta_14A.CDS.1169 or Eggerthella_lenta_14A.CDS.1169_CDS).
- Choline + NAD+ → betaine aldehyde + H+ + NADH in the cytosol. choline dehydrogenase (EC 1.1.1.-, 1.1.1.1), encoded by Eggerthella_lenta_14A.CDS.1050_CDS or Eggerthella_lenta_14A.CDS.1050.
- S-Aminomethyldihydrolipoylprotein + 5,6,7,8-Tetrahydrofolate → Dihydrolipolprotein + 5,10-Methylenetetrahydrofolate + Ammonium in the cytosol. glycine cleavage complex (EC 2.1.2.10), encoded by Eggerthella_lenta_14A.CDS.3455_CDS or Eggerthella_lenta_14A.CDS.3455.
- L-serine + 5,6,7,8-Tetrahydrofolate ⇌ Glycine + H2O + 5,10-Methylenetetrahydrofolate in the cytosol. Glycine Hydroxymethyltransferase, Reversible (EC 2.1.2.1), encoded by Eggerthella_lenta_14A.CDS.3194 or Eggerthella_lenta_14A.CDS.3194_CDS.
- L-threonine ⇌ Acetaldehyde + Glycine in the cytosol. Threonine Aldolase (EC 4.1.2.5), encoded by Eggerthella_lenta_14A.CDS.1455_CDS or Eggerthella_lenta_14A.CDS.1455.
- L-homoserine + NAD+ ⇌ L-Aspartate 4-semialdehyde + H+ + NADH in the cytosol. homoserine dehydrogenase (NADH) (EC 1.1.1.3), encoded by (Eggerthella_lenta_14A.CDS.536_CDS or Eggerthella_lenta_14A.CDS.536) or (Eggerthella_lenta_14A.CDS.536 or Eggerthella_lenta_14A.CDS.536_CDS).
- L-homoserine + NADP+ ⇌ L-Aspartate 4-semialdehyde + H+ + NADPH in the cytosol. homoserine dehydrogenase (NADPH) (EC 1.1.1.3), encoded by (Eggerthella_lenta_14A.CDS.536_CDS or Eggerthella_lenta_14A.CDS.536) or (Eggerthella_lenta_14A.CDS.536_CDS or Eggerthella_lenta_14A.CDS.536).
- ATP + L-homoserine → ADP + H+ + O-phosphonato-L-homoserine(2-) in the cytosol. homoserine kinase (EC 2.7.1.39), encoded by Eggerthella_lenta_14A.CDS.43 or Eggerthella_lenta_14A.CDS.43_CDS.
- H2O + O-phosphonato-L-homoserine(2-) → phosphate + L-threonine in the cytosol. Threonine Synthase (EC 4.2.3.1), encoded by Eggerthella_lenta_14A.CDS.2397_CDS or Eggerthella_lenta_14A.CDS.2397.
- 3-Phospho-D-glycerate + NAD+ ⇌ 3-phosphonatooxypyruvate(3-) + H+ + NADH in the cytosol. 3-Phospho-D-glycerateNAD+ 2-oxidoreductase (EC 1.1.1.95), encoded by Eggerthella_lenta_14A.CDS.948 or Eggerthella_lenta_14A.CDS.746 or Eggerthella_lenta_14A.CDS.948_CDS or Eggerthella_lenta_14A.CDS.1174_CDS or Eggerthella_lenta_14A.CDS.1954_CDS or Eggerthella_lenta_14A.CDS.746_CDS or Eggerthella_lenta_14A.CDS.1954 or Eggerthella_lenta_14A.CDS.1174.
- 3-phosphonatooxypyruvate(3-) + L-glutamate → 2-Oxoglutarate + O-Phospho-L-serine in the cytosol. Phosphoserine Transaminase (EC 2.6.1.52), encoded by Eggerthella_lenta_14A.CDS.181 or Eggerthella_lenta_14A.CDS.181_CDS.
- H2O + O-Phospho-L-serine → phosphate + L-serine in the cytosol. Phosphoserine Phosphatase (L-Serine) (EC 3.1.3.3), encoded by Eggerthella_lenta_14A.CDS.240 or Eggerthella_lenta_14A.CDS.240_CDS or Eggerthella_lenta_14A.CDS.43_CDS or Eggerthella_lenta_14A.CDS.43.

Genes: Eggerthella_lenta_14A.CDS.789_CDS, Eggerthella_lenta_14A.CDS.3474, Eggerthella_lenta_14A.CDS.789, Eggerthella_lenta_14A.CDS.1095_CDS, Eggerthella_lenta_14A.CDS.1095, Eggerthella_lenta_14A.CDS.3474_CDS, Eggerthella_lenta_14A.CDS.1169_CDS, Eggerthella_lenta_14A.CDS.1169, Eggerthella_lenta_14A.CDS.1170, Eggerthella_lenta_14A.CDS.1170_CDS, Eggerthella_lenta_14A.CDS.2228, Eggerthella_lenta_14A.CDS.2228_CDS, Eggerthella_lenta_14A.CDS.1050_CDS, Eggerthella_lenta_14A.CDS.1050, Eggerthella_lenta_14A.CDS.3455_CDS, Eggerthella_lenta_14A.CDS.3455, Eggerthella_lenta_14A.CDS.3194, Eggerthella_lenta_14A.CDS.3194_CDS, Eggerthella_lenta_14A.CDS.536_CDS, Eggerthella_lenta_14A.CDS.536, Eggerthella_lenta_14A.CDS.43, Eggerthella_lenta_14A.CDS.43_CDS, Eggerthella_lenta_14A.CDS.948, Eggerthella_lenta_14A.CDS.746, Eggerthella_lenta_14A.CDS.948_CDS, Eggerthella_lenta_14A.CDS.1174_CDS, Eggerthella_lenta_14A.CDS.1954_CDS, Eggerthella_lenta_14A.CDS.746_CDS, Eggerthella_lenta_14A.CDS.1954, Eggerthella_lenta_14A.CDS.1174, Eggerthella_lenta_14A.CDS.181, Eggerthella_lenta_14A.CDS.181_CDS, Eggerthella_lenta_14A.CDS.240, Eggerthella_lenta_14A.CDS.240_CDS, Eggerthella_lenta_14A.CDS.1455_CDS, Eggerthella_lenta_14A.CDS.1455, Eggerthella_lenta_14A.CDS.2397_CDS, Eggerthella_lenta_14A.CDS.2397